A KEGG organism pathway
Organism: Pseudomonas eucalypticola (Prokaryotes > Bacteria > other Gammaproteobacteria > Pseudomonas)
The steps and any description are KEGG's general ones. This genome's genes are matched to them by orthology.

[Genes]
- htpG (HWQ56_08745): molecular chaperone HtpG [K04079]
- HWQ56_03845: tRNA-Met [K14230]
- HWQ56_04465: tRNA-Met [K14230]
- HWQ56_21850: tRNA-Met [K14230]
- HWQ56_21855: tRNA-Met [K14230]
- HWQ56_26270: tRNA-Ile [K14230]
- dnaK (HWQ56_03770): molecular chaperone DnaK [K04043]
- groL (HWQ56_23875): chaperonin GroEL [K04077; EC 5.6.1.7]
- HWQ56_01475: gamma-glutamylcyclotransferase [K07232; EC 4.3.2.7]

This pathway is Integrated stress response (ISR) signaling pathway - Pseudomonas eucalypticola.
KEGG pathway pez04156
Class: Cellular Processes > Cell growth and death
